Pathway: Chlorocyclohexane and chlorobenzene degradation - Sphingomonas piscis
KEGG pathway spii00361
Organism: Sphingomonas piscis (Prokaryotes > Bacteria > Alphaproteobacteria > Sphingomonas)
The steps and any description are KEGG's general ones. This genome's genes are matched to them by orthology.
Class: Metabolism > Xenobiotics biodegradation and metabolism

[Reactions]
* 2,5-Dichloro-carboxymethylenebut-2-en-4-olide => 2,5-Dichloro-4-oxohex-2-enedioate. 2,5-Dichloro-carboxymethylenebut-2-en-4-olide + H2O <=> 2,5-Dichloro-4-oxohex-2-enedioate (R06835, EC 3.1.1.45). Catalysed by carboxymethylenebutenolidase: G7077_04960.
* cis-2-Chloro-4-carboxymethylenebut-2-en-1,4-olide => 2-Chloromaleylacetate. cis-2-Chloro-4-carboxymethylenebut-2-en-1,4-olide + H2O <=> 2-Chloromaleylacetate (R05511, EC 3.1.1.45). Catalysed by carboxymethylenebutenolidase: G7077_04960.
* trans-4-Carboxymethylenebut-2-en-4-olide => 2-Maleylacetate. trans-4-Carboxymethylenebut-2-en-4-olide + H2O <=> 2-Maleylacetate (R06838, EC 3.1.1.45). Catalysed by carboxymethylenebutenolidase: G7077_04960.
* cis-4-Carboxymethylenebut-2-en-4-olide => 2-Maleylacetate. cis-4-Carboxymethylenebut-2-en-4-olide + H2O <=> 2-Maleylacetate (R03893, EC 3.1.1.45). Catalysed by carboxymethylenebutenolidase: G7077_04960.
* Protoanemonin => cis-Acetylacrylate. Protoanemonin + H2O <=> cis-Acetylacrylate (R05510, EC 3.1.1.45). Catalysed by carboxymethylenebutenolidase: G7077_04960.
* 2,3,5-Trichlorodienelactone => 2,3,5-Trichloromaleylacetate. 2,3,5-Trichlorodienelactone + H2O <=> 2,3,5-Trichloromaleylacetate (R09136, EC 3.1.1.45). Catalysed by carboxymethylenebutenolidase: G7077_04960.
